Sulfur relay system - Mycolicibacterium diernhoferi
KEGG pathway mdf04122
Organism: Mycolicibacterium diernhoferi (Prokaryotes > Bacteria > Actinomycetota > Mycolicibacterium)
The steps and any description are KEGG's general ones. This genome's genes are matched to them by orthology.
Class: Genetic Information Processing > Folding, sorting and degradation

## Interactions and regulation (reference wiring, genes placed by orthology)
K0O62_10520 [iscS] activates K0O62_02465 [TST] group (K0O62_02465 [TST], K0O62_02470 [TST], K0O62_02545 [TST], K0O62_07790 [TST], K0O62_24820 [TST]).
K0O62_20965 [moaD]/K0O62_24375 [moaD] binds moeZ.
K0O62_20965 [moaD]/K0O62_24375 [moaD] activates K0O62_24385 [MOCS2B].
K0O62_10520 [iscS] activates moeZ.

## Genes
K0O62_10520: cysteine desulfurase [K04487; EC 2.8.1.7]
K0O62_02465: sulfurtransferase [K01011; EC 2.8.1.1, 2.8.1.2]
K0O62_02470: sulfurtransferase [K01011; EC 2.8.1.1, 2.8.1.2]
K0O62_02545: sulfurtransferase [K01011; EC 2.8.1.1, 2.8.1.2]
K0O62_07790: sulfurtransferase [K01011; EC 2.8.1.1, 2.8.1.2]
K0O62_24820: sulfurtransferase [K01011; EC 2.8.1.1, 2.8.1.2]
mnmA (K0O62_10525): tRNA 2-thiouridine(34) synthase MnmA [K00566; EC 2.8.1.13]
K0O62_24385: molybdenum cofactor biosynthesis protein MoaE [K03635; EC 2.8.1.12]
moaA (K0O62_24370): GTP 3',8-cyclase MoaA [K03639; EC 4.1.99.22]
K0O62_20965: MoaD/ThiS family protein [K03636]
K0O62_24375: MoaD/ThiS family protein [K03636]
moeZ (K0O62_08295): adenylyltransferase/sulfurtransferase MoeZ [K21147; EC 2.7.7.80, 2.7.7.-, 2.8.1.11, 2.8.1.-]
moaC (K0O62_24395): cyclic pyranopterin monophosphate synthase MoaC [K03637; EC 4.6.1.17]
thiS (K0O62_03730): sulfur carrier protein ThiS [K03154]
K0O62_20960: cysteine synthase [K21148; EC 2.5.1.113]
K0O62_20970: M67 family metallopeptidase [K21140; EC 3.13.1.6]
